Pentose phosphate pathway in Sphaerobolus stellatus SS14

Class: Carbohydrate degradation. Proteins placed by automatic annotation (unreviewed entries).

Sub-pathway: D-glyceraldehyde 3-phosphate and beta-D-fructose 6-phosphate from D-ribose 5-phosphate and D-xylulose 5-phosphate (non-oxidative stage)
Step 2 of 3: transaldolase (EC 2.2.1.2). Genes: M422DRAFT_233982 (A0A0C9TR72), M422DRAFT_171761 (A0A0C9V573), M422DRAFT_29543 (A0A0C9VTH7)
  D-sedoheptulose 7-phosphate + D-glyceraldehyde 3-phosphate = D-erythrose 4-phosphate + beta-D-fructose 6-phosphate [RHEA:17053]

Sub-pathway: D-ribulose 5-phosphate from D-glucose 6-phosphate (oxidative stage)
Step 2 of 3: 6-phosphogluconolactonase (EC 3.1.1.31). Genes: M422DRAFT_206684 (A0A0C9VER7)
  6-phospho-D-glucono-1,5-lactone + H2O = 6-phospho-D-gluconate + H(+) [RHEA:12556]
Step 3 of 3: phosphogluconate dehydrogenase (NADP(+)-dependent, decarboxylating) (EC 1.1.1.44). Genes: M422DRAFT_29624 (A0A0C9URI6)
  6-phospho-D-gluconate + NADP(+) = D-ribulose 5-phosphate + CO2 + NADPH [RHEA:10116]

Sub-pathway: D-xylulose 5-phosphate from D-ribulose 5-phosphate (non-oxidative stage)
Step 1 of 1: ribulose-phosphate 3-epimerase (EC 5.1.3.1). Genes: M422DRAFT_32404 (A0A0C9VQJ4)
  D-ribulose 5-phosphate = D-xylulose 5-phosphate [RHEA:13677]
